Pyrimidine metabolism in unclassified Bacteroides (metagenomic species pangenome msp_0485)
Subsystem of Gut microbiome atlas model msp_0485, a genome-scale metabolic model of unclassified Bacteroides (metagenomic species pangenome msp_0485). It holds 45 reactions.
The model file names no subsystems; reactions are grouped by the subsystem or pathway that their identifiers have in BiGG, VMH, KEGG or MetaCyc, so a group may be only a fragment of its pathway.

1. Cytidine-5'-monophosphate phosphoribo(deoxyribo)hydrolase (rxn00362), EC 3.2.2.10
   H2O + CMP <=> ribose-5-phosphate + Cytosine  (cytosol)

2. Cytidine-5'-monophosphate phosphohydrolase (rxn00363), EC 3.1.3.5, 3.1.3.5
   H2O + CMP => Phosphate + H+ + Cytidine  (cytosol)

3. ATP:cytidine 5'-phosphotransferase (rxn00365), EC 2.7.1.48
   ATP + Cytidine => ADP + CMP  (cytosol)

4. UTP:cytidine 5'-phosphotransferase (rxn00368), EC 2.7.1.48
   UTP + Cytidine => UDP + CMP  (cytosol)

5. GTP:cytidine 5'-phosphotransferase (rxn00369), EC 2.7.1.48
   GTP + Cytidine => GDP + CMP  (cytosol)

6. ITP:cytidine 5'-phosphotransferase (rxn00707), EC 2.7.1.48
   ITP + Cytidine => CMP + IDP  (cytosol)

7. Cytidine aminohydrolase (rxn01368), EC 3.5.4.5
   H2O + H+ + Cytidine => NH3 + Uridine  (cytosol)

8. ATP:uridine 5'-phosphotransferase (rxn00709), EC 2.7.1.48
   ATP + Uridine => ADP + UMP  (cytosol)

9. ATP:nucleoside-phosphate phosphotransferase (rxn00119), EC 2.7.4.4, 2.7.4.14, 2.7.4.22, 2.7.4.-
   ATP + UMP <=> ADP + UDP  (cytosol)

10. Uridine 5'-monophosphate phosphohydrolase (rxn00708), EC 3.1.3.5, 3.1.3.5
   H2O + UMP => Phosphate + H+ + Uridine  (cytosol)

11. UTP:uridine 5'-phosphotransferase (rxn00712), EC 2.7.1.48
   UTP + Uridine => UDP + UMP  (cytosol)

12. Orotidine-5'-phosphate carboxy-lyase (rxn00710), EC 4.1.1.23
   H+ + Orotidylic acid <=> CO2 + UMP  (cytosol)

13. GTP:uridine 5'-phosphotransferase (rxn00713), EC 2.7.1.48
   GTP + Uridine => GDP + UMP  (cytosol)

14. ITP:uridine 5'-phosphotransferase (rxn00715), EC 2.7.1.48
   ITP + Uridine => IDP + UMP  (cytosol)

15. Uridine:orthophosphate ribosyltransferase (rxn01366), EC 2.4.2.2, 2.4.2.3
   Phosphate + H+ + Uridine <=> Uracil + Ribose 1-phosphate  (cytosol)

16. UMP:pyrophosphate phosphoribosyltransferase (rxn00711), EC 2.4.2.9
   Uracil + PRPP => PPi + UMP  (cytosol)

17. deoxyuridine:orthophosphate 2-deoxy-D-ribosyltransferase (rxn01799), EC 2.4.2.1, 2.4.2.4, 2.4.2.23, 2.4.2.2
   Phosphate + H+ + Deoxyuridine <=> Uracil + deoxyribose-1-phosphate  (cytosol)

18. dGTP:uridine 5'-phosphotransferase (rxn01370), EC 2.7.1.48
   dGTP + Uridine => UMP + dGDP  (cytosol)

19. dUTP:uridine 5'-phosphotransferase (rxn01679), EC 2.7.1.48
   Uridine + dUTP => UMP + dUDP  (cytosol)

20. ATP:dTMP phosphotransferase (rxn01517), EC 2.7.4.4, 2.7.4.9
   ATP + dUMP <=> ADP + dUDP  (cytosol)

21. dGTP:cytidine 5'-phosphotransferase (rxn01510), EC 2.7.1.48
   dGTP + Cytidine => CMP + dGDP  (cytosol)

22. dUTP:cytidine 5'-phosphotransferase (rxn01706), EC 2.7.1.48
   dUTP + Cytidine => CMP + dUDP  (cytosol)

23. ATP:CMP phosphotransferase (rxn00364), EC 2.7.4.14
   ATP + CMP <=> ADP + CDP  (cytosol)

24. UTP:ammonia ligase(ADP-forming) (rxn00410), EC 6.3.4.2
   ATP + NH3 + UTP <=> ADP + Phosphate + CTP + 2 H+  (cytosol)

25. UTP:ammonia ligase(ADP-forming) (rxn00412), EC 6.3.4.2
   H2O + ATP + L-Glutamine + UTP => ADP + Phosphate + L-Glutamate + CTP + 2 H+  (cytosol)

26. Carbon-dioxide:L-glutamine amido-ligase (ADP-forming, (rxn00414), EC 6.3.5.5
   H2O + 2 ATP + L-Glutamine + H2CO3 => 2 ADP + Phosphate + L-Glutamate + H+ + Carbamoylphosphate  (cytosol)

27. Carbamoyl-phosphate:L-aspartate carbamoyltransferase (rxn01018), EC 2.1.3.2
   L-Aspartate + Carbamoylphosphate => Phosphate + 2 H+ + N-Carbamoyl-L-aspartate  (cytosol)

28. (S)-Dihydroorotate amidohydrolase (rxn01465), EC 3.5.2.3
   H2O + S-Dihydroorotate <=> H+ + N-Carbamoyl-L-aspartate  (cytosol)

29. N-Carbamoyl-beta-alanine amidohydrolase (rxn00654), EC 3.5.1.6
   H2O + 2 H+ + 3-Ureidopropanoate => CO2 + NH3 + beta-Alanine  (cytosol)

30. ATP:dTMP phosphotransferase (rxn01513), EC 2.7.4.12, 2.7.4.9
   ATP + dTMP <=> ADP + dTDP  (cytosol)

31. Deoxycytidine aminohydrolase (rxn01800), EC 3.5.4.14, 3.5.4.5
   H2O + H+ + Deoxycytidine => NH3 + Deoxyuridine  (cytosol)

32. ATP:deoxyuridine 5'-phosphotransferase (rxn01518), EC 2.7.1.21
   ATP + Deoxyuridine => ADP + dUMP  (cytosol)

33. 5'-nucleotidase (dUMP) (rxn01521), EC 3.1.3.5, 3.1.3.5
   H2O + dUMP => Phosphate + H+ + Deoxyuridine  (cytosol)

34. 2',3'-Cyclic UMP 3'-nucleotidohydrolase (rxn02522), EC 3.1.4.16
   H2O + 2',3'-Cyclic UMP => 3'-UMP  (cytosol)

35. Uridine 3'-monophosphate phosphohydrolase (rxn01367), EC 3.1.3.6
   H2O + 3'-UMP => Phosphate + H+ + Uridine  (cytosol)

36. 2',3'-Cyclic CMP 3'-nucleotidohydrolase (rxn02762), EC 3.1.4.16
   H2O + 2',3'-Cyclic CMP => 3'-CMP  (cytosol)

37. Cytidine 3'-phosphate phosphohydrolase (rxn01704), EC 3.1.3.6
   H2O + 3'-CMP => Phosphate + H+ + Cytidine  (cytosol)

38. 3-Ureidoisobutyrate amidohydrolase (rxn03188), EC 3.5.1.6
   H2O + 2 H+ + 3-Ureidoisobutyrate => CO2 + NH3 + 3-Aminoisobutanoate  (cytosol)

39. Ribonucleotide reductase: UTP (rxn05236), EC 1.17.4.2
   UTP + trdrd => H2O + dUTP + trdox  (cytosol)

40. dUTP nucleotidohydrolase (rxn01519), EC 3.6.1.19, 3.6.1.23
   H2O + dUTP => PPi + dUMP  (cytosol)

41. TRDR (rxn05289), EC 1.6.4.5, 1.8.1.9
   NADP + trdrd => NADPH + H+ + trdox  (cytosol)

42. 2'-Deoxyuridine 5'-diphosphate:oxidized-thioredoxin (rxn06075), EC 1.17.4.1
   UDP + trdrd => H2O + dUDP + trdox  (cytosol)

43. (S)-Dihydroorotate:oxygen oxidoreductase (rxn01360), EC 1.3.3.1, 1.3.99.11
   O2 + S-Dihydroorotate => H2O2 + Orotate  (cytosol)

44. (S)-Dihydroorotate:(acceptor) oxidoreductase (rxn01361), EC 1.3.1.14, 1.3.99.11, 1.3.3.2
   NADH + H+ + Orotate => NAD + S-Dihydroorotate  (cytosol)

45. Orotidine-5'-phosphate:pyrophosphate phosphoribosyltransferase (rxn01362), EC 2.4.2.10
   PRPP + Orotate => PPi + Orotidylic acid  (cytosol)